A KEGG organism pathway
Organism: Pseudolactococcus paracarnosus (Prokaryotes > Bacteria > Bacilli > Pseudolactococcus)
Genes are placed on KEGG's reference pathway by orthology. The organism may not use every step.

Reaction sequence 1
Step 1: D-Galactose <=> alpha-D-Galactose (R10619, EC 5.1.3.3). Catalysed by aldose 1-epimerase: BHS01_01010.
Step 2: alpha-D-Galactose => alpha-D-Galactose 1-phosphate. ATP + alpha-D-Galactose <=> ADP + alpha-D-Galactose 1-phosphate (R01092, EC 2.7.1.6). Catalysed by galactokinase: BHS01_01015.
Step 3: alpha-D-Galactose 1-phosphate + UDP-glucose <=> UDP-alpha-D-galactose + D-Glucose 1-phosphate. UDP-glucose + alpha-D-Galactose 1-phosphate <=> D-Glucose 1-phosphate + UDP-alpha-D-galactose (R00955, EC 2.7.7.12). Catalysed by UDPglucose--hexose-1-phosphate uridylyltransferase: BHS01_01020.
Step 4: UDP-alpha-D-galactose <=> UDP-glucose. UDP-glucose <=> UDP-alpha-D-galactose (R00291, EC 5.1.3.2). Catalysed by UDP-glucose 4-epimerase: BHS01_04975.

Further reactions
D-Tagatose 6-phosphate <=> D-Tagatose 1,6-bisphosphate. D-Tagatose 6-phosphate + ATP <=> D-Tagatose 1,6-bisphosphate + ADP (R03236, EC 2.7.1.11). Catalysed by 6-phosphofructokinase 1: BHS01_05055.
D-Tagatose 6-phosphate <=> D-Tagatose 1,6-bisphosphate. CTP + D-Tagatose 6-phosphate <=> CDP + D-Tagatose 1,6-bisphosphate (R03237, EC 2.7.1.11). Catalysed by 6-phosphofructokinase 1: BHS01_05055.
D-Tagatose 6-phosphate <=> D-Tagatose 1,6-bisphosphate. UTP + D-Tagatose 6-phosphate <=> UDP + D-Tagatose 1,6-bisphosphate (R03238, EC 2.7.1.11). Catalysed by 6-phosphofructokinase 1: BHS01_05055.
D-Tagatose 6-phosphate <=> D-Tagatose 1,6-bisphosphate. ITP + D-Tagatose 6-phosphate <=> IDP + D-Tagatose 1,6-bisphosphate (R03239, EC 2.7.1.11). Catalysed by 6-phosphofructokinase 1: BHS01_05055.
Lactose => alpha-D-Glucose + D-Galactose. Lactose + H2O <=> alpha-D-Glucose + D-Galactose (R01678, EC 3.2.1.23). Catalysed by beta-galactosidase: BHS01_00980.
alpha-D-Glucose <=> alpha-D-Glucose 6-phosphate. ATP + alpha-D-Glucose <=> ADP + alpha-D-Glucose 6-phosphate (R01786, EC 2.7.1.2). Catalysed by glucokinase: BHS01_04265.
Galactan => D-Galactose. Galactan + H2O <=> D-Galactose + Galactan (R01105, EC 3.2.1.23). Catalysed by beta-galactosidase: BHS01_00980; beta-galactosidase: BHS01_01000.
alpha-D-Galactosyl-(1->3)-1D-myo-inositol <=> D-Galactose + myo-Inositol. alpha-D-Galactosyl-(1->3)-1D-myo-inositol + H2O <=> myo-Inositol + D-Galactose (R01194, EC 3.2.1.22). Catalysed by alpha-galactosidase: BHS01_04945.
Raffinose => Sucrose. Raffinose + H2O <=> D-Galactose + Sucrose (R01103, EC 3.2.1.22). Catalysed by alpha-galactosidase: BHS01_04945.
Sucrose => D-Glucose + D-Fructose. Sucrose + H2O <=> D-Fructose + D-Glucose (R00801, EC 3.2.1.20, 3.2.1.26). Catalysed by alpha-glucosidase: BHS01_05340, BHS01_08520; beta-fructofuranosidase: BHS01_03775, BHS01_03965.
Raffinose => Melibiose. Raffinose + H2O <=> Melibiose + D-Fructose (R02410, EC 3.2.1.26). Catalysed by beta-fructofuranosidase: BHS01_03775, BHS01_03965.
Melibiose => D-Galactose + D-Glucose. Melibiose + H2O <=> D-Galactose + D-Glucose (R01101, EC 3.2.1.22). Catalysed by alpha-galactosidase: BHS01_04945.
Stachyose => D-Galactose + Raffinose. Stachyose + H2O <=> Raffinose + D-Galactose (R03634, EC 3.2.1.22). Catalysed by alpha-galactosidase: BHS01_04945.
Stachyose => D-Gal alpha 1->6D-Gal alpha 1->6D-Glucose. Stachyose + H2O <=> D-Gal alpha 1->6D-Gal alpha 1->6D-Glucose + D-Fructose (R03635, EC 3.2.1.26). Catalysed by beta-fructofuranosidase: BHS01_03775, BHS01_03965.
D-Gal alpha 1->6D-Gal alpha 1->6D-Glucose => Melibiose + D-Galactose. D-Gal alpha 1->6D-Gal alpha 1->6D-Glucose + H2O <=> D-Galactose + Melibiose (R05549, EC 3.2.1.22). Catalysed by alpha-galactosidase: BHS01_04945.
D-Glucose 1-phosphate <=> UDP-glucose. UTP + D-Glucose 1-phosphate <=> Diphosphate + UDP-glucose (R00289, EC 2.7.7.9). Catalysed by UTP--glucose-1-phosphate uridylyltransferase: BHS01_05030.
D-Glucose 1-phosphate <=> alpha-D-Glucose 6-phosphate (R00959, EC 5.4.2.2). Catalysed by phosphoglucomutase: BHS01_08465.
3-beta-D-Galactosyl-sn-glycerol <=> Glycerol + D-Galactose. 3-beta-D-Galactosyl-sn-glycerol + H2O <=> D-Galactose + Glycerol (R01104, EC 3.2.1.22). Catalysed by alpha-galactosidase: BHS01_04945.
Epimelibiose <=> D-Mannose + D-Galactose. Epimelibiose + H2O <=> D-Mannose + D-Galactose (R01329, EC 3.2.1.22). Catalysed by alpha-galactosidase: BHS01_04945.
Melibiitol <=> D-Sorbitol + D-Galactose. Melibiitol + H2O <=> D-Sorbitol + D-Galactose (R02926, EC 3.2.1.22). Catalysed by alpha-galactosidase: BHS01_04945.

The pathway described above: Galactose metabolism - Pseudolactococcus paracarnosus
KEGG pathway lpaa00052
Class: Metabolism > Carbohydrate metabolism

Modules complete in this genome
Galactose degradation, Leloir pathway, galactose => alpha-D-glucose-1P (M00632)
UDP-Gal biosynthesis, Gal => UDP-Gal (M00554)
